Organism: Tepidiphilus thermophilus. Proteins placed by automatic annotation (unreviewed entries).

Sub-pathway: lipid IV(A) from (3R)-3-hydroxytetradecanoyl-[acyl-carrier-protein] and UDP-N-acetyl-alpha-D-glucosamine
Step 1 of 6: acyl-[acyl-carrier-protein]--UDP-N-acetylglucosamine O-acyltransferase (EC 2.3.1.129). Genes: lpxA (Ga0061068_10770, A0A0K6IWC9)
  a (3R)-hydroxyacyl-[ACP] + UDP-N-acetyl-alpha-D-glucosamine = a UDP-3-O-[(3R)-3-hydroxyacyl]-N-acetyl-alpha-D-glucosamine + holo-[ACP] [RHEA:67812]
Step 2 of 6: UDP-3-O-acyl-N-acetylglucosamine deacetylase (EC 3.5.1.108). Genes: lpxC (Ga0061068_101267, A0A0K6IPK3)
  a UDP-3-O-[(3R)-3-hydroxyacyl]-N-acetyl-alpha-D-glucosamine + H2O = a UDP-3-O-[(3R)-3-hydroxyacyl]-alpha-D-glucosamine + acetate [RHEA:67816]
Step 4 of 6: UDP-2,3-diacylglucosamine diphosphatase (EC 3.6.1.54). Genes: lpxH (Ga0061068_101303, A0A0K6IQC8)
  UDP-2-N,3-O-bis[(3R)-3-hydroxytetradecanoyl]-alpha-D-glucosamine + H2O = 2-N,3-O-bis[(3R)-3-hydroxytetradecanoyl]-alpha-D-glucosaminyl 1-phosphate + UMP + 2 H(+) [RHEA:25213]
Step 6 of 6: tetraacyldisaccharide 4'-kinase (EC 2.7.1.130). Genes: lpxK (Ga0061068_107112, A0A0K6IVV0)
  a lipid A disaccharide + ATP = a lipid IVA + ADP + H(+) [RHEA:67840]

Pathway: lipid IV(A) biosynthesis (glycolipid biosynthesis) in Tepidiphilus thermophilus.
